Dimethylallyl diphosphate biosynthesis in Armillaria gallica

Class: Isoprenoid biosynthesis. Proteins placed by automatic annotation (unreviewed entries).

Sub-pathway: dimethylallyl diphosphate from isopentenyl diphosphate
Step 1 of 1: isopentenyl-diphosphate Delta-isomerase (EC 5.3.3.2). Genes: ARMGADRAFT_412293 (A0A2H3EQH9)
  isopentenyl diphosphate = dimethylallyl diphosphate [RHEA:23284]
